Glucosinolate biosynthesis in Chlorella ohadii
Subsystem of Chlorella Ohadii GEM (fayazsoleymani/c_ohadii_GEM), a genome-scale metabolic model of Chlorella ohadii. It holds 11 reactions and 2 genes.
The model file names no subsystems; reactions are grouped by the subsystem or pathway that their identifiers have in BiGG, VMH, KEGG or MetaCyc, so a group may be only a fragment of its pathway.

- 3-[(3'-methylsulfanyl)propyl]malate [mitochondrion] + NAD+ [mitochondrion] + 9.26782e-06 prot_KAI7843054.1 [0] => 6-(methylsulfanyl)-2-oxohexanoate [mitochondrion] + CO2 [mitochondrion] + NADH [mitochondrion]. methylthioalkylmalate dehydrogenase (EC 1.1.1.85), encoded by KAI7839151.1.
- 2-[(6'-methylsulfanyl)hexyl]malate [cytoplasm] + 3.09886e-05 prot_KAI7843054.1 [0] => 3-[(6'-methylsulfanyl)hexyl]malate [cytoplasm]. 2-(6'-methylthio)hexylmalate isomerase (EC 4.2.1.170), encoded by KAI7845517.1.
- 2-[(5'-methylsulfanyl)pentyl]malate [cytoplasm] + 3.09886e-05 prot_KAI7843560.1 [0] => 3-[(5'-methylsulfanyl)pentyl]malate [cytoplasm]. 2-(5'-methylthio)pentylmalate isomerase (EC 4.2.1.170), encoded by KAI7845517.1.
- 2-[(4'-methylsulfanyl)butyl]malate [cytoplasm] + 3.28897e-05 prot_KAI7843886.1 [0] => 3-[(4'-methylsulfanyl)butyl]malate [cytoplasm]. 2-(4'-methylthio)butylmalate isomerase (EC 4.2.1.170), encoded by KAI7845517.1.
- 2-[(3'-methylsulfanyl)propyl]malate [cytoplasm] + 6.33118e-05 prot_KAI7846153.1 [0] => 3-[(3'-methylsulfanyl)propyl]malate [cytoplasm]. 2-(3'-methylthio)propylmalate isomerase (EC 4.2.1.170), encoded by KAI7845517.1.
- 2-[(2'-methylsulfanyl)ethyl]malate [cytoplasm] + 3.38835e-05 prot_KAI7846301.1 [0] => 3-[(2'-methylsulfanyl)ethyl]malate [cytoplasm]. 2-(2'-methylthio)ethylmalate isomerase (EC 4.2.1.170), encoded by KAI7845517.1.
- 3-[(7'-methylsulfanyl)heptyl]malate [mitochondrion] + NAD+ [mitochondrion] + 8.99599e-06 prot_KAI7837050.1 [0] => 10-(methylsulfanyl)-2-oxodecanoate [mitochondrion] + CO2 [mitochondrion] + NADH [mitochondrion]. methylthioalkylmalate dehydrogenase (EC 1.1.1.85), encoded by KAI7839151.1.
- NAD+ [mitochondrion] + 3-[(6'-methylsulfanyl)hexyl]malate [mitochondrion] + 8.99599e-06 prot_KAI7837050.1 [0] => CO2 [mitochondrion] + NADH [mitochondrion] + 9-(methylsulfanyl)-2-oxononanoate [mitochondrion]. methylthioalkylmalate dehydrogenase (EC 1.1.1.85), encoded by KAI7839151.1.
- NAD+ [mitochondrion] + 3-[(5'-methylsulfanyl)pentyl]malate [mitochondrion] + 1.01336e-05 prot_KAI7842066.1 [0] => CO2 [mitochondrion] + NADH [mitochondrion] + 8-(methylsulfanyl)-2-oxooctanoate [mitochondrion]. methylthioalkylmalate dehydrogenase (EC 1.1.1.85), encoded by KAI7839151.1.
- NAD+ [mitochondrion] + 3-[(4'-methylsulfanyl)butyl]malate [mitochondrion] + 9.54786e-06 prot_KAI7837968.1 [0] => CO2 [mitochondrion] + NADH [mitochondrion] + 7-(methylsulfanyl)-2-oxoheptanoate [mitochondrion]. methylthioalkylmalate dehydrogenase (EC 1.1.1.85), encoded by KAI7839151.1.
- 2-[(7'-methylsulfanyl)heptyl]malate [cytoplasm] + 3.1925e-05 prot_KAI7837968.1 [0] => 3-[(7'-methylsulfanyl)heptyl]malate [cytoplasm]. 2-(7'-methylthio)heptylmalate isomerase (EC 4.2.1.170), encoded by KAI7845517.1.

Genes: KAI7839151.1, KAI7845517.1